# Acarbose and validamycin biosynthesis - Streptomyces tirandamycinicus
KEGG pathway stir00525
Organism: Streptomyces tirandamycinicus (Prokaryotes > Bacteria > Actinomycetota > Streptomyces)
Derived from the reference map by orthology, which does not show that the pathway is active here.
Class: Metabolism > Biosynthesis of other secondary metabolites

Reactions
Acarbose => Acarbose 7IV-phosphate. ATP + Acarbose <=> ADP + Acarbose 7IV-phosphate (R11184, EC 2.7.1.187). Catalysed by acarbose 7IV-phosphotransferase: DDW44_27335.
D-Glucose 1-phosphate => dTDP-glucose. dTTP + D-Glucose 1-phosphate <=> Diphosphate + dTDP-glucose (R02328, EC 2.7.7.24). Catalysed by glucose-1-phosphate thymidylyltransferase: rfbA (DDW44_27920).
dTDP-glucose => dTDP-4-oxo-6-deoxy-D-glucose. dTDP-glucose <=> dTDP-4-oxo-6-deoxy-D-glucose + H2O (R06513, EC 4.2.1.46). Catalysed by dTDP-glucose 4,6-dehydratase: rfbB (DDW44_27750).
